EMBL GEMs Haloactinobacterium album DSM 21368, a genome-scale metabolic model of Haloactinobacterium album DSM 21368: subsystems with one or two reactions
The model file names no subsystems; reactions are grouped by the subsystem or pathway that their identifiers have in BiGG, VMH, KEGG or MetaCyc, so a group may be only a fragment of its pathway.

Benzoate degradation
- CoA + 3-Oxoadipyl-CoA -> Acetyl-CoA + Succinyl-CoA in the cytosol. 3-oxoadipyl-CoA thiolase (EC 2.3.1.174), encoded by WP_089772254.1.

Aminosugars metabolism
- N-Acetyl-D-glucosamine 6-phosphate <-> N-Acetyl-D-glucosamine 1-phosphate in the cytosol. Phosphoacetylglucosamine mutase (EC 5.4.2.3), encoded by WP_089771378.1.

Propanoate metabolism
- ATP + CoA + Propionate (n-C3:0) -> AMP + Propanoyl-CoA + Diphosphate in the cytosol. Acetyl-CoA synthase (propionate) (EC 6.2.1.17), encoded by WP_089774300.1.
- CoA + NAD+ + (S)-Methylmalonate semialdehyde -> CO2 + NADH + Propanoyl-CoA in the cytosol. (S)-Methylmalonate semialdehyde:NAD+ oxidoreductase (CoA-propanoylating) (EC 1.2.1.27), encoded by WP_089771803.1.

Pyruvate Met
- Acetyl phosphate + H2O -> Acetate + H+ + Phosphate in the cytosol. Acylphosphatase (2) (EC 3.6.1.7), encoded by WP_089772796.1.

Nucleotides and nucleic acids
- ATP + Deoxycytidine -> ADP + DCMP + H+ in the cytosol. Deoxycytidine kinase (EC 2.7.1.145, 2.7.1.213, 2.7.1.74), no gene assigned.

IMP Biosynthesis
- 5-amino-1-(5-phospho-D-ribosyl)imidazole + CO2 <-> 5-amino-1-(5-phospho-D-ribosyl)imidazole-4-carboxylate + H+ in the cytosol. Phosphoribosylaminoimidazole carboxylase (EC 4.1.1.21), encoded by (WP_089775125.1 and WP_089775127.1) or (WP_089775125.1 and WP_089775217.1).

Ubiquinone Biosynthesis
- 2-Demethylmenaquinone 8 + S-Adenosyl-L-methionine + H+ -> S-Adenosyl-L-homocysteine + Menaquinol 8 in the cytosol. S-adenosylmethione:2-demthylmenaquinone methyltransferase (menaquinone 8), encoded by WP_089771303.1.

ATP-driven transport
- ATP [cytosol] + H2O [cytosol] + L-Arginine [extracellular space] -> ADP [cytosol] + L-Arginine [cytosol] + H+ [cytosol] + Phosphate [cytosol]. L-arginine transport via ABC system (EC 3.6.3.21), encoded by WP_089771482.1 and WP_089772934.1 and WP_089772939.1.

Glycine, serine and threonine metabolism
- Betaine aldehyde + H2O + NAD+ -> Glycine betaine + 2 H+ + NADH in the cytosol. Betaine-aldehyde dehydrogenase (EC 1.2.1.8), encoded by WP_089771444.1 or WP_089771486.1.
- Glycine + H+ + Lipoylprotein -> CO2 + S Aminomethyldihydrolipoylprotein in the cytosol. Glycine-cleavage complex (EC 1.4.4.2), encoded by WP_089773976.1.

Alternate Carbon and Nitrogen source, Amines and Polyamines Metabolism
- Betaine aldehyde + H2O + NADP+ -> Glycine betaine + 2 H+ + NADPH in the cytosol. Betaine-aldehyde dehydrogenase (EC 1.2.1.8), encoded by WP_089771486.1.
- H2O + Choline sulfate -> Choline + H+ + Sulfate in the cytosol. CHOLINE-SULFATASE-RXN (EC 3.1.6.6), encoded by WP_089772649.1.

Other Amino Acid Metabolism
- Choline + NAD+ -> Betaine aldehyde + H+ + NADH in the cytosol. Choline dehydrogenase (EC 1.1.1.1), encoded by WP_089771447.1.
- D-Alanine + H2O + O2 -> Hydrogen peroxide + Ammonium + Pyruvate in the cytosol. D amino acid oxidase (EC 1.4.3.3), encoded by WP_089773893.1.

Transport, ABC system
- ATP [cytosol] + H2O [cytosol] + Choline sulfate [periplasm] -> ADP [cytosol] + H+ [cytosol] + Phosphate [cytosol] + Choline sulfate [cytosol]. Choline sulfate ABC transporter, encoded by WP_089771660.1 and WP_089772534.1 and WP_089773082.1.

Folate biosynthesis
- Dihydroneopterin -> Glycolaldehyde + 2 Amino 4 hydroxy 6 hydroxymethyl 7 8 dihydropteridine in the cytosol. Dihydroneopterin aldolase, no gene assigned.
- 4-Aminobenzoate + 2 Amino 4 hydroxy 6 hydroxymethyl 7 8 dihydropteridine -> Dihydropteroate + H2O in the cytosol. Dihydropteroate synthase, encoded by WP_089774768.1.

UTP/CTP de novo Synthesis
- (S)-Dihydroorotate + Menaquinone 6 <-> Orotate + Menaquinol 6 in the cytosol. DHORD3 (EC 1.3.3.1), encoded by WP_089772204.1.

Phenylacetyl-CoA pathway
- CoA + 2 H2O + 1,2-Dihydroxy-1,2-dihydrophenylacetyl-CoA -> (3S)-3-Hydroxyadipyl-CoA + Acetyl-CoA + H+ + H2 in the cytosol. 1,2-Dihydroxy-1,2-dihydrophenylacetyl-CoA Hydratase/Isomerase/Ketothiolase complex, no gene assigned.

Riboflavin metabolism
- GTP + 3 H2O -> Formate + 2 H+ + Diphosphate + 2 5 Diamino 6 hydroxy 4 5 phosphoribosylamino pyrimidine in the cytosol. GTP cyclohydrolase II, encoded by WP_089774214.1.
- H+ + H2O + 2 5 Diamino 6 hydroxy 4 5 phosphoribosylamino pyrimidine -> 5-Amino-6-(5'-phosphoribosylamino)uracil + Ammonium in the cytosol. Diaminohydroxyphosphoribosylaminopyrimidine deaminase, no gene assigned.

Fatty Acid Metabolism
- Dodecanoate (n-C12:0) + 3 H+ + Malonyl-CoA + 2 NADPH -> CO2 + CoA + H2O + 2 NADP+ + Tetradecanoate (n-C14:0) in the cytosol. Fatty acid synthase  n C140 (EC 2.3.1.85), encoded by WP_089772171.1.

Fructose and mannose metabolism
- D-Fructose 1-phosphate <-> Dihydroxyacetone phosphate + D-Glyceraldehyde in the cytosol. D Fructose 1 phosphate D glyceraldehyde 3 phosphate lyase (EC 4.1.2.13), encoded by WP_089772025.1 or WP_089772043.1.
- NAD+ + D-Sorbitol -> D-Fructose + H+ + NADH in the cytosol. D sorbitol dehydrogenase  D fructose producing (EC 1.1.1.15), encoded by WP_089772667.1 or WP_089773675.1.

Putative Transporters
- D-Galactarate [extracellular space] + H+ [extracellular space] <-> D-Galactarate [cytosol] + H+ [cytosol]. D-galactarte transport via proton symport, reversible, no gene assigned.
- D-Glucarate [extracellular space] + H+ [extracellular space] <-> D-Glucarate [cytosol] + H+ [cytosol]. D-glucarate transport via proton symport, reversible, no gene assigned.

One carbon pool by folate
- 5,6,7,8-Tetrahydrofolate + S Aminomethyldihydrolipoylprotein -> 5,10-Methylenetetrahydrofolate + Ammonium + Dihydrolipolprotein in the cytosol. Glycine cleavage complex (EC 2.1.2.10), encoded by WP_089773704.1 or WP_089773978.1.

Glucan Metabolism
- 3 H2O + Beta-1,3/1,4-glucan (Barley, n=4, Glc beta1->3,4 Glc) -> 4 D-Glucose in the cytosol. Glucan hydrolysis by beta-1,4- and beta-1,3 glucosidase, encoded by WP_089772703.1 or WP_089773635.1.
- 5 H2O + Beta-1,3/1,4-glucan (Barley, n=6, Glc beta1->3,4 Glc) -> 6 D-Glucose in the cytosol. Glucan hydrolysis by beta-1,4- and beta-1,3 glucosidase, encoded by WP_089772703.1 or WP_089773635.1.

Nitrogen metabolism
- CO2 + 5,10-Methylenetetrahydrofolate + NADH + Ammonium -> Glycine + NAD+ + 5,6,7,8-Tetrahydrofolate in the cytosol. GLYCL 2 (EC 2.1.2.10), encoded by WP_089773978.1.
- CO2 + H2O <-> Carbonic acid in the cytosol. Carboxylic acid dissociation, encoded by WP_089774907.1.

Purine metabolism
- Guanosine + H2O -> Guanine + D-Ribose in the cytosol. Gnnuc (EC 3.2.2.8), encoded by WP_089771206.1.
- ATP + IDP -> ADP + ITP in the cytosol. Nucleoside diphosphate kinase  ATPIDP (EC 2.7.4.6), encoded by WP_089771802.1.

Butanoate metabolism
- CO2 + H2O <-> H+ + Bicarbonate in the cytosol. HCO3 equilibration reaction (EC 4.2.1.1), encoded by WP_089774907.1 (can also be spontaneous).

Central Metabolism
- Myo-Inositol + NAD+ -> H+ + NADH + 2-Inosose in the cytosol. Inositol 2-dehydrogenase (EC 1.1.1.18), encoded by WP_089772576.1 or WP_089775156.1 or WP_089775923.1.
- Acetoacetate + Succinyl-CoA -> Acetoacetyl-CoA + Succinate in the cytosol. 3-oxoacid CoA-transferase (Succinyl-CoA: acetoacetate) (EC 2.8.3.5), encoded by WP_089773360.1 and WP_089773361.1.

Channel-type facilitator
- Potassium [cytosol] + H+ [extracellular space] -> H+ [cytosol] + Potassium [extracellular space]. Potassium transport out via proton antiport, encoded by WP_089773350.1 or WP_089773353.1 or WP_089773354.1 or WP_089775699.1.
- Nitrite [cytosol] -> Nitrite [extracellular space]. Nitrite transport, extracellular, encoded by WP_089771751.1.

Respiratory chain
- D-Lactate + Menaquinone 6 -> Pyruvate + Menaquinol 6 in the cytosol. LDH D1, no gene assigned.

Laminarine Metabolism
- H2O + Laminaribiose -> 2 D-Glucose in the cytosol. Laminaribiase, encoded by WP_089772703.1 or WP_089773635.1.

Inositol phosphate metabolism
- D-Glucose 6-phosphate -> 1D-myo-Inositol 1-phosphate in the cytosol. Myo Inositol 1 phosphate synthase (EC 5.5.1.4), encoded by WP_089773690.1 or WP_089774748.1.

1 2 Propanediol Catabolism
- CoA + NAD+ + Propanal <-> H+ + NADH + Propanoyl-CoA in the cytosol. Methylmalonate-semialdehyde dehydrogenase (propanol) (EC 1.2.1.87), encoded by WP_089771803.1.

Inositol Metabolism
- CoA + Malonate semialdehyde + NAD+ -> Acetyl-CoA + CO2 + NADH in the cytosol. Methylmalonate-semialdehyde dehydrogenase (malonic semialdehyde) (EC 1.2.1.27), encoded by WP_089771803.1.

Sugar Metabolism
- Maltoheptaose -> Maltooligosyltrehalose in the cytosol. MOTS, encoded by WP_089772259.1.
- H2O + Maltooligosyltrehalose -> Maltopentaose + Trehalose in the cytosol. MOTH, encoded by WP_089772258.1.

Energy Metabolism
- FADH2 + 2 NAD+ + Ferredoxin (reduced form 4:2) <-> FAD + 2 NADH + Ferredoxin (oxidized form 4:2) in the cytosol. NAD:FAD oxidoreductase, encoded by WP_089775503.1 and WP_089775505.1.
- FADH2 + Ubiquinone -> FAD + Ubiquinol in the cytosol. Succinate dehydrogenase cytochrome b, encoded by WP_089771224.1.

NAD Metabolism
- ATP + Deamino-NAD+ + L-Glutamine + H2O -> AMP + L-Glutamate + H+ + NAD+ + Diphosphate in the cytosol. Nicotinate-mononucleotide adenylyltransferase (EC 6.3.5.1), encoded by WP_089772190.1.

Nicotinate and nicotinamide metabolism
- H+ + Nicotinate + 5-Phospho-alpha-D-ribose 1-diphosphate -> Nicotinate D-ribonucleotide + Diphosphate in the cytosol. NAPRTase (EC 2.4.2.11), encoded by WP_089771631.1.

Other
- H+ + Ammonia <-> Ammonium in the cytosol. Ammomnium proton dissociation, spontaneous (no gene).

Biomass and maintenance functions
- ATP + H2O -> ADP + H+ + Phosphate in the cytosol. Nucleoside-triphosphatase (ATP) (EC 3.6.4.9), encoded by WP_089773276.1 or WP_089774360.1 or WP_089776088.1.
- ATP + H2O -> ADP + H+ + Phosphate in the cytosol. ATP maintenance requirement (EC 3.6.1.15, 3.6.1.3, 3.6.1.5), spontaneous (no gene).

Gluconeogenesis
- H+ + Pyruvate + Lipoamide -> CO2 + S-Acetyldihydrolipoamide in the cytosol. Pyruvate dehydrogenase (lipoamide) (EC 1.2.4.1), encoded by WP_089773575.1 or (WP_089773445.1 and WP_089773446.1).
- CoA + S-Acetyldihydrolipoamide <-> Acetyl-CoA + Dihydrolipoamide in the cytosol. Pyruvate dehydrogenase (dihydrolipoamide) reversible (EC 2.3.1.12), no gene assigned.

Phenylalanine metabolism
- H2 + O2 + Phenylacetyl-CoA -> 1,2-Dihydroxy-1,2-dihydrophenylacetyl-CoA in the cytosol. Phenylacetyl-CoA oxygenase/reductase, no gene assigned.

Respiration
- ATP + Diphosphate -> ADP + Inorganic triphosphate in the cytosol. Polyphosphate kinase, encoded by WP_089772871.1.

CoA Biosynthesis
- D-4'-Phosphopantothenate + ATP + L-Cysteine -> N-((R)-4-Phosphopantothenoyl)-L-cysteine + AMP + H+ + Diphosphate in the cytosol. 4'-Phosphopantothenate:L-cysteine ligase (EC 6.3.2.5), encoded by WP_089772308.1.

Vitamin B6 metabolism
- O2 + Pyridoxine -> Hydrogen peroxide + Pyridoxal in the cytosol. Pyridoxine oxidase (EC 1.4.3.5), encoded by WP_089771384.1 or WP_089773269.1.

Pyridoxine Metabolism
- 2 Hydrogen peroxide + Pyridoxamine -> 2 H2O + Ammonium + 0.5 O2 + Pyridoxal in the cytosol. Pyridoxal oxidase (EC 1.4.3.5), encoded by WP_089773269.1.

Raffinose Metabolism
- H2O + Raffinose -> D-Fructose + Melibiose in the cytosol. Raffinose hydrolyzing enzyme (EC 3.2.1.26), encoded by WP_089772015.1.

Alternate Carbon source
- H2O + Raffinose -> D-Fructose + Melibiose in the periplasm. Raffinose hydrolase (EC 3.2.1.26), encoded by WP_089772015.1.

Pentose and glucuronate interconversions
- ATP + D-Ribulose -> ADP + H+ + D-Ribulose 5-phosphate in the cytosol. RBK Dr (EC 2.7.1.16, 2.7.1.47), encoded by WP_089771177.1 or WP_089774108.1 or WP_089774239.1.

Nucleotides
- ATP + H+ + Sulfate -> Adenosine 5'-phosphosulfate + Diphosphate in the cytosol. Sulfate adenylyltransferase (EC 2.7.7.4), encoded by WP_089771147.1 and WP_089772867.1.

Secondary transporters
- H+ [extracellular space] + D-Sorbitol [extracellular space] -> H+ [cytosol] + D-Sorbitol [cytosol]. D sorbitol transport in via proton symport, no gene assigned.

Cofactor Metabolism
- Isochorismate + Succinic semialdehyde -> 2-Succinyl-6-hydroxy-2,4-cyclohexadiene-1-carboxylate + Pyruvate in the cytosol. SHCHCS, encoded by WP_089771300.1.
- Fe2+ + Sirohydrochlorin 2 -> 2 H+ + Siroheme in the cytosol. SHCHF2, encoded by WP_089771756.1.

Oxidoreduction of electron transfer metabolites
- H+ + NADPH + Succinyl-CoA <-> CoA + NADP+ + Succinic semialdehyde in the cytosol. Succinyl-coA reductase (NADPH) (EC 1.2.1.76), encoded by WP_089775104.1.

Cofactor and Prosthetic Group Metabolism
- Hydrogen peroxide + Reduced thioredoxin -> 2 H2O + Oxidized thioredoxin in the cytosol. Hydrogen peroxide reductase (thioredoxin) (EC 1.11.1.16), encoded by (WP_089771663.1 and WP_089772852.1) or (WP_089771663.1 and WP_089773717.1).

Tryptophan metabolism
- 2-Oxoglutarate + L-Tryptophan <-> L-Glutamate + Indolepyruvate in the cytosol. Tryptophan transaminase (EC 2.6.1.27), encoded by WP_089772748.1 or WP_089773719.1.

Aminosugar metabolism
- H2O + UDP-N-acetyl-D-glucosamine -> N-Acetyl-D-mannosamine + H+ + UDP in the cytosol. UDP-N-acetyl-D-glucosamine 2-epimerase (Hydrolysis) (EC 5.1.3.7), encoded by WP_089775183.1.